A KEGG organism pathway
Organism: Rhizobium sullae (Prokaryotes > Bacteria > Alphaproteobacteria > Rhizobium)
Derived from the reference map by orthology, which does not show that the pathway is active here.

Reactions
* Palmitoyl-CoA => Hexadecanoic acid. Palmitoyl-CoA + H2O <=> CoA + Hexadecanoic acid (R01274, EC 3.1.2.2, 3.1.2.20, 3.1.2.-). Catalysed by acyl-CoA thioesterase I: N2599_16825; acyl-CoA thioesterase II: tesB (N2599_17015); acyl-CoA thioesterase: N2599_07075.

This pathway is Biosynthesis of unsaturated fatty acids - Rhizobium sullae.
KEGG pathway rsul01040
Class: Metabolism > Lipid metabolism
